Hedgehog signaling pathway - fly - Symphalangus syndactylus (siamang)
KEGG pathway ssyn04341
Organism: Symphalangus syndactylus (siamang) (Eukaryotes > Animals > Mammals > Primates)
The steps and any description are KEGG's general ones. This genome's genes are matched to them by orthology.
Class: Environmental Information Processing > Signal transduction

[Interactions and regulation (reference wiring, genes placed by orthology)]
- PTCH1 inhibits SMO.
- SMURF2/SMURF1 activates PTCH1.
- STK36 inhibits SUFU.
- GRK4/GRK5/GRK6 activates SMO by phosphorylation.
- PRKACA/PRKACG/PRKACB activates SMO by phosphorylation.
- CSNK1A1L group (CSNK1A1L, CSNK1A1, CSNK1G2, CSNK1G1, CSNK1G3, CSNK1E) activates SMO by phosphorylation.

[Genes]
- GSK3B (129471539): glycogen synthase kinase 3 beta [K03083; EC 2.7.11.26]
- 129481902: S-phase kinase-associated protein 1-like isoform X2 [K03094]
- SKP1 (129492797): (RefSeq) S-phase kinase-associated protein 1 [K03094]
- CUL1 (129485163): cullin 1 [K03347]
- BTRC (129467217): F-box and WD-40 domain protein 1/11 [K03362]
- FBXW11 (129486013): F-box and WD-40 domain protein 1/11 [K03362]
- RBX1 (129467895): E3 ubiquitin-protein ligase RBX1 [K03868; EC 2.3.2.32]
- CUL3 (129488513): cullin 3 [K03869]
- PRKACA (129460390): protein kinase A [K04345; EC 2.7.11.11]
- PRKACG (129490466): protein kinase A [K04345; EC 2.7.11.11]
- PRKACB (134733693): protein kinase A [K04345; EC 2.7.11.11]
- BMP4 (129487872): bone morphogenetic protein 4 [K04662]
- SMURF2 (129469819): (RefSeq) E3 ubiquitin-protein ligase SMURF2 isoform X1 [K04678; EC 2.3.2.26]
- SMURF1 (129489587): (RefSeq) E3 ubiquitin-protein ligase SMURF1 isoform X1 [K04678; EC 2.3.2.26]
- PTCH1 (129479162): patched 1 [K06225]
- SMO (129484987): smoothened [K06226]
- STK36 (129488443): fused [K06228; EC 2.7.11.1]
- SUFU (129466706): suppressor of fused [K06229]
- GRK4 (129464401): G protein-coupled receptor kinase [K08291; EC 2.7.11.16]
- GRK5 (129465343): G protein-coupled receptor kinase [K08291; EC 2.7.11.16]
- GRK6 (129485978): G protein-coupled receptor kinase [K08291; EC 2.7.11.16]
- CSNK1A1L (129464071): casein kinase 1, alpha [K08957; EC 2.7.11.1]
- CSNK1A1 (129486185): casein kinase 1, alpha [K08957; EC 2.7.11.1]
- CSNK1G2 (129465944): casein kinase 1, gamma [K08958; EC 2.7.11.1]
- CSNK1G1 (129482400): casein kinase 1, gamma [K08958; EC 2.7.11.1]
- CSNK1G3 (129493175): casein kinase 1, gamma [K08958; EC 2.7.11.1]
- CSNK1E (129467715): casein kinase 1, epsilon [K08960; EC 2.7.11.1]
- EN1 (129472661): homeobox protein engrailed [K09319]
- EN2 (129476920): homeobox protein engrailed [K09319]
- SPOP (129470377): speckle-type POZ protein [K10523]
- SPOPL (129472068): speckle-type POZ protein [K10523]
- HHAT (129458210): protein-cysteine N-palmitoyltransferase HHAT [K24678; EC 2.3.1.-]
- DISP1 (129458330): protein dispatched 1 [K24680]
